MapMan bin: RNA processing > organelle machinery > pre-mRNA splicing > mitochondrial RNA splicing > splicing factor (CFM9)
Species: Musa acuminata
Database: MapMan bin assignment (PLAZA 5.0)
Identifier: 16.11.4.2.7
Parent bin: RNA processing > organelle machinery > pre-mRNA splicing > mitochondrial RNA splicing

Genes assigned to this bin (1):
- Ma09_g18470
